MapMan bin: Protein homeostasis > ubiquitin-proteasome system > membrane-associated protein degradation > chloroplast-associated protein degradation (CHLORAD) > protein retrotranslocase (SP2)
Species: Glycine max
Database: MapMan bin assignment (MapMan store resource 533)
Identifier: 19.2.4.3.2
Parent bin: Protein homeostasis > ubiquitin-proteasome system > membrane-associated protein degradation > chloroplast-associated protein degradation (CHLORAD)

Genes assigned to this bin (3):
- LOC100779208 (outer envelope protein 39, chloroplastic)
- LOC100820409 (outer envelope protein 39, chloroplastic)
- LOC100820500 (outer envelope protein 39, chloroplastic)
